# External stimuli response > gravity

Organism: Oryza sativa Japonica Group
Source: MapMan bin assignment (MapMan store resource 541)

External stimuli response > gravity > sensing and signalling (15):
LOC107276872, LOC112938341, LOC4324035, LOC4324462, LOC4330683, LOC4334888, LOC4337567, LOC4340609, LOC4343753, LOC4343893, LOC4347169, LOC4349638, LOC4350543, LOC4351362, LOC9269685

Identifier: 26.3
Parent bin: External stimuli response
Child terms with annotated genes: External stimuli response > gravity > sensing and signalling (15)
